# Biosynthesis of enediyne antibiotics - Streptomyces xanthii
KEGG pathway sxn01059
Organism: Streptomyces xanthii (Prokaryotes > Bacteria > Actinomycetota > Streptomyces)
The steps and any description are KEGG's general ones. This genome's genes are matched to them by orthology.
Class: Metabolism > Metabolism of terpenoids and polyketides

Enediyne natural products are potent antitumor antibiotics produced by a variety of Actinomycetes. Enediyne has a unique structure consisting of three building blocks: aromatic, sugar and enediyne core. The enediyne core contains two acetylenic groups conjugated to a double bond in a 9- or 10-membered ring, and it is synthesized by an iterative type I polyketide synthase and other tailoring proteins. The 10-membered enediyne such as calicheamicin also contains an allylic trisulfide group, which acts as a trigger for diradical formation. This diagram shows the biosynthesis of C-1027, maduropeptin, neocarzinostatin, kedarcidin and calicheamicin. Some aromatic moieties are synthesized via iterative type I polyketide synthases, and others are derived from chorismate and aromatic amino acids such as tyrosine and azatyrosine. Finally, the aromatic and sugar building blocks are attached to the enediyne core by acyltransferases, condensation enzymes and glucosyltransferases.

Reactions:
2-Hydroxy-5-methyl-1-naphthoate => 2,7-Dihydroxy-5-methyl-1-naphthoate. 2-Hydroxy-5-methyl-1-naphthoate + 2 Reduced ferredoxin + 2 H+ + Oxygen <=> 2,7-Dihydroxy-5-methyl-1-naphthoate + 2 Oxidized ferredoxin + H2O (R10796, EC 1.14.15.31). Catalysed by 2-hydroxy-5-methyl-1-naphthoate 7-hydroxylase: IAG42_15655, IAG42_31110, IAG42_33875, IAG42_07270.
NDP-2-amino-4-oxo-2,6-dideoxy-D-galactose <=> NDP-2-amino-2,6-dideoxy-D-galactose (R11433). Catalysed by NDP-hexose 4-ketoreductase: IAG42_35890, IAG42_11905.

Other genes on the map:
IAG42_15225: epoxide hydrolase [K21159]
IAG42_35245: alpha/beta fold hydrolase [K21159]
